Molybdopterin biosynthesis in Sandaracinus amylolyticus DSM 53668

Genome GCF_000737325.1 (Myxococcota); 9 of 12 orthologous groups present.

- ModA, ABC-type molybdate transport system, periplasmic component (COG0725): DB32_RS39245 (WP_053237779.1, 243 aa)
- MoaA, GTP 3',8-cyclase MoaA (COG2896; EC 4.1.99.22): DB32_RS23525 (WP_053234885.1, 364 aa)
  GTP + AH2 + S-adenosyl-L-methionine = (8S)-3',8-cyclo-7,8-dihydroguanosine 5'-triphosphate + 5'-deoxyadenosine + L-methionine + A + H(+)
- MoaC, Molybdenum cofactor biosynthesis enzyme MoaC (COG0315; EC 4.6.1.17): DB32_RS38325 (WP_053237610.1, 159 aa)
  (8S)-3',8-cyclo-7,8-dihydroguanosine 5'-triphosphate = cyclic pyranopterin phosphate + diphosphate
- MoaE, Molybdopterin synthase catalytic subunit MoaE (COG0314; EC 2.8.1.12): DB32_RS37375 (WP_240481299.1, 155 aa)
  2 [molybdopterin-synthase sulfur-carrier protein]-C-terminal-Gly-aminoethanethioate + cyclic pyranopterin phosphate + H2O = molybdopterin + 2 [molybdopterin-synthase sulfur-carrier protein]-C-terminal Gly-Gly + 2 H(+)
- MoaD, Molybdopterin synthase sulfur carrier subunit MoaD (COG1977; EC 2.8.1.12): DB32_RS19395 (WP_053234001.1, 90 aa), DB32_RS37380 (WP_053237437.1, 84 aa)
  2 [molybdopterin-synthase sulfur-carrier protein]-C-terminal-Gly-aminoethanethioate + cyclic pyranopterin phosphate + H2O = molybdopterin + 2 [molybdopterin-synthase sulfur-carrier protein]-C-terminal Gly-Gly + 2 H(+)
- MobA, Molybdopterin-guanine dinucleotide biosynthesis protein A (COG0746; EC 2.7.7.77): DB32_RS02905 (WP_053230888.1, 317 aa)
  Mo-molybdopterin + GTP + H(+) = Mo-molybdopterin guanine dinucleotide + diphosphate
- ThiF, Molybdopterin biosynthesis adenylyltransferase (COG0476; EC 2.7.7.80): DB32_RS18465 (WP_053233779.1, 387 aa), DB32_RS19400 (WP_053234004.1, 243 aa), DB32_RS35020 (WP_053237011.1, 751 aa)
  [molybdopterin-synthase sulfur-carrier protein]-C-terminal Gly-Gly + ATP + H(+) = [molybdopterin-synthase sulfur-carrier protein]-C-terminal Gly-Gly-AMP + diphosphate
- MoeA, Molybdopterin Mo-transferase (COG0303; EC 2.10.1.1): DB32_RS17095 (WP_053233525.1, 410 aa)
  adenylyl-molybdopterin + molybdate = Mo-molybdopterin + AMP + H(+)
- MoaB, Molybdopterin adenylyltransferase MoaB/MogA (COG0521; EC 2.7.7.75): DB32_RS26675 (WP_205627163.1, 173 aa)
  molybdopterin + ATP + H(+) = adenylyl-molybdopterin + diphosphate
Not found in this genome: ModB (COG4149), ModC (COG4148), MobB (COG1763)
